Thiamine metabolism - Wallemia ichthyophaga
KEGG pathway wic00730
Organism: Wallemia ichthyophaga (Eukaryotes > Fungi > Basidiomycetes > Wallemiomycetes)
The steps and any description are KEGG's general ones. This genome's genes are matched to them by orthology.
Class: Metabolism > Metabolism of cofactors and vitamins

Thiamine biosynthesis, pyridoxal-5P => TMP/thiamine/TPP (module M00898, partly present)
1. Glycine + NAD+ => ADP-5-ethyl-4-methylthiazole-2-carboxylate. NAD+ + Glycine + [Protein]-L-cysteine <=> ADP-5-ethyl-4-methylthiazole-2-carboxylate + Nicotinamide + [Protein]-dehydroalanine + 3 H2O (R10685, EC 2.4.2.60). Catalysed by cysteine-dependent adenosine diphosphate thiazole synthase: J056_001533.
2. ADP-5-ethyl-4-methylthiazole-2-carboxylate => 2-(2-Carboxy-4-methylthiazol-5-yl)ethyl phosphate. Reaction R10711. No gene is listed for this step.
3. New starting compound: Pyridoxal phosphate => 4-Amino-2-methyl-5-(phosphooxymethyl)pyrimidine. Pyridoxal phosphate + L-Histidine <=> 4-Amino-2-methyl-5-(phosphooxymethyl)pyrimidine (R10686). Catalysed by pyrimidine precursor biosynthesis enzyme: J056_002573.
4. 4-Amino-2-methyl-5-(phosphooxymethyl)pyrimidine => 4-Amino-5-hydroxymethyl-2-methylpyrimidine diphosphate. ATP + 4-Amino-2-methyl-5-(phosphooxymethyl)pyrimidine <=> ADP + 4-Amino-5-hydroxymethyl-2-methylpyrimidine diphosphate (R04509, EC 2.7.4.7). Catalysed by hydroxymethylpyrimidine/phosphomethylpyrimidine kinase / thiaminase: J056_000079.
5. 4-Amino-5-hydroxymethyl-2-methylpyrimidine diphosphate + 2-(2-Carboxy-4-methylthiazol-5-yl)ethyl phosphate => Thiamin monophosphate. 4-Amino-5-hydroxymethyl-2-methylpyrimidine diphosphate + 2-(2-Carboxy-4-methylthiazol-5-yl)ethyl phosphate <=> Thiamin monophosphate + Diphosphate + CO2 (R10712, EC 2.5.1.3). Catalysed by thiamine-phosphate diphosphorylase / hydroxyethylthiazole kinase: J056_004019.
6. Thiamin monophosphate => Thiamine. Thiamin monophosphate + H2O <=> Thiamine + Orthophosphate (R02135, EC 3.1.3.2). Catalysed by low molecular weight phosphotyrosine protein phosphatase: J056_004320.
7. Thiamine => Thiamin diphosphate. Reaction R00619. No gene is listed for this step.

Further reactions
  5-(2-Hydroxyethyl)-4-methylthiazole => 4-Methyl-5-(2-phosphooxyethyl)thiazole. ATP + 5-(2-Hydroxyethyl)-4-methylthiazole <=> ADP + 4-Methyl-5-(2-phosphooxyethyl)thiazole (R04448, EC 2.7.1.50). Catalysed by thiamine-phosphate diphosphorylase / hydroxyethylthiazole kinase: J056_004019.
  4-Amino-5-hydroxymethyl-2-methylpyrimidine => 4-Amino-2-methyl-5-(phosphooxymethyl)pyrimidine. ATP + 4-Amino-5-hydroxymethyl-2-methylpyrimidine <=> ADP + 4-Amino-2-methyl-5-(phosphooxymethyl)pyrimidine (R03471, EC 2.7.1.49). Catalysed by hydroxymethylpyrimidine/phosphomethylpyrimidine kinase / thiaminase: J056_000079.
  4-Amino-5-hydroxymethyl-2-methylpyrimidine diphosphate + 4-Methyl-5-(2-phosphooxyethyl)thiazole => Thiamin monophosphate. 4-Amino-5-hydroxymethyl-2-methylpyrimidine diphosphate + 4-Methyl-5-(2-phosphooxyethyl)thiazole <=> Diphosphate + Thiamin monophosphate (R03223, EC 2.5.1.3). Catalysed by thiamine-phosphate diphosphorylase / hydroxyethylthiazole kinase: J056_004019.
  Thiamin diphosphate => Thiamin triphosphate. Thiamin diphosphate + ADP <=> Thiamin triphosphate + AMP (R11319, EC 2.7.4.3). Catalysed by adenylate kinase: J056_000034.
  Thiamine => 4-Amino-5-hydroxymethyl-2-methylpyrimidine + 5-(2-Hydroxyethyl)-4-methylthiazole. Thiamine + H2O <=> 4-Amino-5-hydroxymethyl-2-methylpyrimidine + 5-(2-Hydroxyethyl)-4-methylthiazole + H+ (R02133, EC 3.5.99.2). Catalysed by hydroxymethylpyrimidine/phosphomethylpyrimidine kinase / thiaminase: J056_000079.
  4-Amino-5-aminomethyl-2-methylpyrimidine => 4-Amino-5-hydroxymethyl-2-methylpyrimidine. 4-Amino-5-aminomethyl-2-methylpyrimidine + H2O <=> 4-Amino-5-hydroxymethyl-2-methylpyrimidine + Ammonia (R09993, EC 3.5.99.2). Catalysed by hydroxymethylpyrimidine/phosphomethylpyrimidine kinase / thiaminase: J056_000079.
  [Enzyme]-cysteine + L-Cysteine => [Enzyme]-S-sulfanylcysteine. [Enzyme]-cysteine + L-Cysteine <=> [Enzyme]-S-sulfanylcysteine + L-Alanine (R07460, EC 2.8.1.7). Catalysed by cysteine desulfurase: J056_000111.

Compounds on the reference map, across all species
NAD+; Pyridoxal phosphate; Pyruvate; Glycine; Thiamin diphosphate; L-Tyrosine; L-Cysteine; D-Glyceraldehyde 3-phosphate; Thiamine; Thiamin monophosphate; 4-Amino-5-hydroxymethyl-2-methylpyrimidine; Thiamine acetic acid; Thiamin triphosphate; Aminoimidazole ribotide; 5-(2-Hydroxyethyl)-4-methylthiazole; 4-Methyl-5-(2-phosphooxyethyl)thiazole; 4-Amino-2-methyl-5-(phosphooxymethyl)pyrimidine; 4-Amino-5-hydroxymethyl-2-methylpyrimidine diphosphate; Thiamine aldehyde; 1-Deoxy-D-xylulose 5-phosphate; Iminoglycine; Sulfur-carrier protein; [Enzyme]-cysteine; [Enzyme]-S-sulfanylcysteine; Adenylyl-[sulfur-carrier protein]; Thiocarboxy-[sulfur-carrier protein]; N-Formyl-4-amino-5-aminomethyl-2-methylpyrimidine; 2-[(2R,5Z)-2-Carboxy-4-methylthiazol-5(2H)-ylidene]ethyl phosphate; 2-(2-Carboxy-4-methylthiazol-5-yl)ethyl phosphate; 4-Amino-5-aminomethyl-2-methylpyrimidine; ADP-5-ethyl-4-methylthiazole-2-carboxylate

Related pathways
  Glycolysis / Gluconeogenesis; Purine metabolism; Glycine, serine and threonine metabolism; Cysteine and methionine metabolism; Phenylalanine, tyrosine and tryptophan biosynthesis; Vitamin B6 metabolism
